Glycerolipid metabolism - Sphingosinicella microcystinivorans
KEGG pathway smic00561
Organism: Sphingosinicella microcystinivorans (Prokaryotes > Bacteria > Alphaproteobacteria > Sphingosinicella)
Genes are placed on KEGG's reference pathway by orthology. The organism may not use every step.
Class: Metabolism > Lipid metabolism

## Reactions
  1-Acyl-sn-glycerol 3-phosphate => Phosphatidate. Phosphatidate + CoA <=> 1-Acyl-sn-glycerol 3-phosphate + Acyl-CoA (R02241, EC 2.3.1.51). Catalysed by 1-acyl-sn-glycerol-3-phosphate acyltransferase: SmB9_36240.
  Glycerol => sn-Glycerol 3-phosphate. ATP + Glycerol <=> ADP + sn-Glycerol 3-phosphate (R00847, EC 2.7.1.30). Catalysed by glycerol kinase: glpK (SmB9_26010).
  Acyl phosphate + sn-Glycerol 3-phosphate => 1-Acyl-sn-glycerol 3-phosphate. Acyl phosphate + sn-Glycerol 3-phosphate <=> 1-Acyl-sn-glycerol 3-phosphate + Orthophosphate (R12241, EC 2.3.1.275). Catalysed by acyl phosphate:glycerol-3-phosphate acyltransferase: plsY (SmB9_34810).
  1,2-Diacyl-sn-glycerol => Phosphatidate. ATP + 1,2-Diacyl-sn-glycerol <=> ADP + Phosphatidate (R02240, EC 2.7.1.107). Catalysed by diacylglycerol kinase (ATP): SmB9_02420.
  1,2-Diacyl-sn-glycerol => 1,2-Diacyl-3-alpha-D-glucosyl-sn-glycerol. UDP-glucose + 1,2-Diacyl-sn-glycerol <=> UDP + 1,2-Diacyl-3-alpha-D-glucosyl-sn-glycerol (R10850, EC 2.4.1.337). Catalysed by 1,2-diacylglycerol 3-alpha-glucosyltransferase/glucuronosyltransferase: SmB9_05090.
  D-Glyceraldehyde <=> D-Glycerate. D-Glyceraldehyde + NAD+ + H2O <=> D-Glycerate + NADH + H+ (R01752, EC 1.2.1.3). Catalysed by aldehyde dehydrogenase (NAD+): SmB9_17560, SmB9_11360, aldA (SmB9_20040), SmB9_32880.
  Acyl-[acyl-carrier protein] => Acyl phosphate. Acyl-[acyl-carrier protein] + Orthophosphate <=> Acyl phosphate + Acyl-carrier protein (R12240, EC 2.3.1.274). Catalysed by phosphate acyltransferase: plsX (SmB9_28690).
